EMBL GEMs Sporolactobacillus terrae DSM 11697: Amino Acid Metabolism
Organism: Sporolactobacillus terrae DSM 11697
5 reactions and 5 genes.
The model file names no subsystems; reactions are grouped by the subsystem or pathway that their identifiers have in BiGG, VMH, KEGG or MetaCyc, so a group may be only a fragment of its pathway.

1. L-alanine dehydrogenase, EC 1.4.1.1
   L-Alanine + H2O + NAD+ => H+ + NADH + Ammonium + Pyruvate  (cytosol)
   Genes: WP_028975533.1

2. Carboxyspermidine dehydrogenase, EC 1.5.1.43
   L-Aspartate 4-semialdehyde + H+ + NADPH + Putrescine => H2O + NADP+ + Carboxyspermidine  (cytosol)
   Genes: WP_028977071.1

3. Carboxynorspermidine decarboxylase, EC 4.1.1.96
   H+ + Carboxyspermidine => CO2 + Spermidine  (cytosol)
   Genes: WP_028977070.1

4. Pyridoxal-5-phosphate synthase
   Glyceraldehyde 3-phosphate + L-Glutamine + Alpha-D-Ribose 5-phosphate => L-Glutamate + H+ + 3 H2O + Phosphate + Pyridoxal 5'-phosphate  (cytosol)

5. Ornithine transacetylase, EC 2.3.1.35
   N2-Acetyl-L-ornithine + L-Glutamate <=> N-Acetyl-L-glutamate + Ornithine  (cytosol)
   Genes: WP_028977064.1 or WP_028977210.1